MET activates STAT3

Organism: Canis familiaris
Source: Reactome R-CFA-8875791

Inferred computationally, by protein orthology, from the curated human pathway; names of forms and residue numbers follow that pathway's proteins.

Parent pathway: Signaling by MET

Evidence (PubMed): 18779368, 15838885, 9440692, 17967179, 11803465, 16407846, 10558875, 9094433

Steps in order:

Step 1. STAT3 binds activated MET receptor
Equation: HGF:p-Y1234,Y1235,Y1349,Y1356-MET dimer [plasma membrane] + STAT3 [cytosol] -> HGF:p-4Y-MET dimer:STAT3 [plasma membrane]
Where:
  HGF:p-Y1234,Y1235,Y1349,Y1356-MET dimer = complex of 2 HGF dimer:p-Y1234,Y1235,Y1349,Y1356-MET
  HGF dimer:p-Y1234,Y1235,Y1349,Y1356-MET = complex of HGF dimer, p-Y1234,Y1235,Y1349,Y1356-MET
  HGF dimer = complex of HGF(495-728), HGF(32-494)
  p-Y1234,Y1235,Y1349,Y1356-MET: with O4'-phospho-L-tyrosine at 1234, O4'-phospho-L-tyrosine at 1235, O4'-phospho-L-tyrosine at 1349, O4'-phospho-L-tyrosine at 1356
  HGF:p-4Y-MET dimer:STAT3 = complex of HGF:p-Y1234,Y1235,Y1349,Y1356-MET dimer, STAT3
Evidence (PubMed): 9440692, 9094433
Follows, from another pathway: MET dimers autophosphorylate (in MET Receptor Activation)
Leads to: step 2

Step 2. MET phosphorylates STAT3
Equation: ATP [cytosol] + HGF:p-4Y-MET dimer:STAT3 [plasma membrane] -> phospho-STAT3(1-770) {O4'-phospho-L-tyrosine at 705} [cytosol] + HGF:p-Y1234,Y1235,Y1349,Y1356-MET dimer [plasma membrane] + ADP [cytosol]
Catalyst: HGF:p-4Y-MET dimer:STAT3 [plasma membrane], protein tyrosine kinase activity (active unit: HGF:p-Y1234,Y1235,Y1349,Y1356-MET dimer) (EC 2.7.10.2)
Evidence (PubMed): 18779368, 15838885, 9440692, 17967179, 11803465, 16407846

Participating genes (3): HGF, MET, STAT3